A KEGG organism pathway
Organism: Candidatus Carsonella ruddii DC (Prokaryotes > Bacteria > other Gammaproteobacteria > Carsonella)
Projected from a reference pathway through KEGG orthologs, so not all of it need apply to this organism.

Reactions
  Succinyl-CoA <=> Succinate. ATP + Succinate + CoA <=> ADP + Orthophosphate + Succinyl-CoA (R00405, EC 6.2.1.5). Catalysed by succinyl-CoA synthetase alpha subunit: sucD (CRDC_00635); succinyl-CoA synthetase beta subunit: sucC (CRDC_00640).
  (S)-Malate => Oxaloacetate. (S)-Malate + Quinone <=> Oxaloacetate + Hydroquinone (R00361, EC 1.1.5.4). Catalysed by malate dehydrogenase (quinone): CRDC_00675.

This pathway is Citrate cycle (TCA cycle) - Candidatus Carsonella ruddii DC.
KEGG pathway cri00020
Class: Metabolism > Carbohydrate metabolism
